L-lysine biosynthesis via DAP pathway in Trueperella pecoris

Class: Amino-acid biosynthesis. Proteins placed by automatic annotation (unreviewed entries).

Sub-pathway: (S)-tetrahydrodipicolinate from L-aspartate
Step 1 of 4: aspartate kinase (EC 2.7.2.4). Genes: INS88_09585 (A0A7M1QUJ8)
  L-aspartate + ATP = 4-phospho-L-aspartate + ADP [RHEA:23776]
Step 2 of 4: aspartate-semialdehyde dehydrogenase (EC 1.2.1.11). Genes: asd (INS88_09580, A0A7M1QTM6)
  L-aspartate 4-semialdehyde + phosphate + NADP(+) = 4-phospho-L-aspartate + NADPH + H(+) [RHEA:24284]
Step 3 of 4: 4-hydroxy-tetrahydrodipicolinate synthase (EC 4.3.3.7). Genes: dapA (INS88_03770, A0A7M1QW42)
  L-aspartate 4-semialdehyde + pyruvate = (2S,4S)-4-hydroxy-2,3,4,5-tetrahydrodipicolinate + H2O + H(+) [RHEA:34171]
Step 4 of 4: 4-hydroxy-tetrahydrodipicolinate reductase (EC 1.17.1.8). Genes: dapB (INS88_03750, A0A7M1QWM0)
  (S)-2,3,4,5-tetrahydrodipicolinate + NADP(+) + H2O = (2S,4S)-4-hydroxy-2,3,4,5-tetrahydrodipicolinate + NADPH + H(+) [RHEA:35331]
  (S)-2,3,4,5-tetrahydrodipicolinate + NAD(+) + H2O = (2S,4S)-4-hydroxy-2,3,4,5-tetrahydrodipicolinate + NADH + H(+) [RHEA:35323]

Sub-pathway: DL-2,6-diaminopimelate from (S)-tetrahydrodipicolinate
Step 1 of 1: diaminopimelate dehydrogenase (EC 1.4.1.16). Genes: INS88_10210 (A0A7M1QTY6)
  meso-2,6-diaminopimelate + NADP(+) + H2O = (S)-2-amino-6-oxoheptanedioate + NH4(+) + NADPH + H(+) [RHEA:13561]

Sub-pathway: L-lysine from DL-2,6-diaminopimelate
Step 1 of 1: diaminopimelate decarboxylase (EC 4.1.1.20). Genes: lysA (INS88_02540, A0A7M1QW87)
  meso-2,6-diaminopimelate + H(+) = L-lysine + CO2 [RHEA:15101]
